UDP-N-acetyl-alpha-D-glucosamine biosynthesis in Anaerovirgula multivorans

Class: Nucleotide-sugar biosynthesis. Proteins placed by automatic annotation (unreviewed entries).

Sub-pathway: UDP-N-acetyl-alpha-D-glucosamine from N-acetyl-alpha-D-glucosamine 1-phosphate
Step 1 of 1: UDP-N-acetylglucosamine diphosphorylase (EC 2.7.7.23); glucosamine-1-phosphate N-acetyltransferase (EC 2.3.1.157). Genes: glmU (SAMN05446037_101074, A0A239EK13)
  N-acetyl-alpha-D-glucosamine 1-phosphate + UTP + H(+) = UDP-N-acetyl-alpha-D-glucosamine + diphosphate [RHEA:13509]
  alpha-D-glucosamine 1-phosphate + acetyl-CoA = N-acetyl-alpha-D-glucosamine 1-phosphate + CoA + H(+) [RHEA:13725]
